Organism: Alkalibacterium pelagium. Proteins placed by automatic annotation (unreviewed entries).

Member: acyl phosphate:glycerol-3-phosphate acyltransferase (EC 2.3.1.275). Genes: plsY (SAMN04488099_10624, A0A1H7JRL2)
  an acyl phosphate + sn-glycerol 3-phosphate = a 1-acyl-sn-glycero-3-phosphate + phosphate [RHEA:34075]
Member: phosphate acyltransferase (EC 2.3.1.274). Genes: plsX (SAMN04488099_102150, A0A1H7GF76)
  a fatty acyl-[ACP] + phosphate = an acyl phosphate + holo-[ACP] [RHEA:42292]

Pathway: phospholipid metabolism (lipid metabolism) in Alkalibacterium pelagium.
